Energy Metabolism in Chloroflexus aurantiacus J 10 fl
Subsystem of EMBL GEMs Chloroflexus aurantiacus J 10 fl, a genome-scale metabolic model of Chloroflexus aurantiacus J 10 fl. It holds 5 reactions and 5 genes.
The model file names no subsystems; reactions are grouped by the subsystem or pathway that their identifiers have in BiGG, VMH, KEGG or MetaCyc, so a group may be only a fragment of its pathway.

- 2 Flavodoxin reduced + H+ + NADH + 2 NADP+ <=> 2 Flavodoxin semi oxidized + NAD+ + 2 NADPH in the cytosol. Flavodoxin : nadp reductase, no gene assigned.
- 4 H+ [cytosol] + 0.5 O2 [cytosol] + 2 Ferrocytochrome C [cytosol] => H2O [cytosol] + 2 H+ [periplasm] + 2 Ferricytochrome c [cytosol]. Cytochrome-c oxidase (2 protons translocated) periplasm (EC 1.9.3.1), no gene assigned.
- H+ [cytosol] + Menaquinol 8 [cytosol] + 2 Ferricytochrome c [cytosol] => Menaquinone 8 [cytosol] + 3 H+ [periplasm] + 2 Ferrocytochrome C [cytosol]. Menaquinone cytochrome oxidoreductase (periplasmic) 3 proton translocated / 2e-, encoded by YP_001633669.1 and YP_001634250.1 and YP_001635737.1.
- 2 H2 + NADP+ + Ferredoxin (oxidized form 4:2) <=> 3 H+ + NADPH + Ferredoxin (reduced form 4:2) in the cytosol. Ferredoxin NADPH linked hydrogenase, no gene assigned.
- FADH2 + 2 NAD+ + Ferredoxin (reduced form 4:2) <=> FAD + 2 NADH + Ferredoxin (oxidized form 4:2) in the cytosol. NAD:FAD oxidoreductase, encoded by YP_001637119.1 and YP_001637120.1.